Organism: Pseudescherichia vulneris NBRC 102420. Proteins placed by automatic annotation (unreviewed entries).

Sub-pathway: protoheme from protoporphyrin-IX
Step 1 of 1: protoporphyrin ferrochelatase (EC 4.98.1.1); coproporphyrin ferrochelatase (EC 4.99.1.9). Genes: hemH (EV102420_12_01100, A0A090V5T1)
  heme b + 2 H(+) = protoporphyrin IX + Fe(2+) [RHEA:22584]
  Fe-coproporphyrin III + 2 H(+) = coproporphyrin III + Fe(2+) [RHEA:49572]

Not placed at a step:
Other members. Genes: hemY (EV102420_28_00050, A0A090V5A8)

Pathway: protoheme biosynthesis (porphyrin-containing compound metabolism) in Pseudescherichia vulneris NBRC 102420.
